EMBL GEMs Bacillus niacini NBRC 15566: Pyrimidine metabolism
Organism: Bacillus niacini NBRC 15566
4 reactions and 4 genes.
The model file names no subsystems; reactions are grouped by the subsystem or pathway that their identifiers have in BiGG, VMH, KEGG or MetaCyc, so a group may be only a fragment of its pathway.

- DCMP + H+ + H2O ⇌ DUMP + Ammonium in the cytosol. DCMP deaminase (EC 3.5.4.12), encoded by WP_063251358.1.
- Cytosine + Alpha-D-Ribose 1-phosphate → Cytidine + Phosphate in the cytosol. Pyrimidine-nucleoside phosphorylase (cytosine) (EC 2.4.2.2), encoded by WP_034677298.1.
- Cytidine + ITP → CMP + H+ + IDP in the cytosol. ITP:cytidine 5'-phosphotransferase (EC 2.7.1.48), encoded by WP_063251378.1.
- ITP + Uridine → H+ + IDP + UMP in the cytosol. Uridine kinase (ITP:Uridine) (EC 2.7.1.48), encoded by WP_063251378.1 or WP_063255112.1.

Genes: WP_063251358.1, WP_063251378.1, WP_034677298.1, WP_063255112.1